Organism: Erigeron canadensis
Source: MapMan bin assignment (PLAZA 5.0)

Genes assigned to this bin (2):
- ECA233G0544
- ECA248G1162

MapMan bin: Phytohormone action > gibberellin > modification and degradation > gibberellin modification enzyme (ELA)
Identifier: 11.6.3.1
Parent bin: Phytohormone action > gibberellin > modification and degradation
